# Cellular respiration > oxidative phosphorylation > NADH dehydrogenase complex > non-core modules > beta subcomplex > component NDUFB1

Organism: Sequoiadendron giganteum
Source: MapMan bin assignment (PLAZA 5.0)

Genes assigned to this bin (2):
- SEGI_29999
- SEGI_25373

Identifier: 2.4.1.4.2.1
Parent bin: Cellular respiration > oxidative phosphorylation > NADH dehydrogenase complex > non-core modules > beta subcomplex
